# FANhyb_rscf00002886.1.g00001.1 targets (part 2 of 3)

Organism: Fragaria x ananassa
Source: PlantRegMap
Method: promoter scan with the factor's binding motif, no further support

Genes with the motif in their promoter, continued:
FANhyb_icon18659031_o.1.g00001.1, FANhyb_rscf00000158.1.g00003.1, FANhyb_icon00026674_a.1.g00001.1, FANhyb_icon00017172_a.1.g00001.1, FANhyb_icon19422549_s.1.g00001.1, FANhyb_icon00021425_a.1.g00001.1, FANhyb_icon00023115_a.1.g00001.1, FANhyb_icon00065555_a.1.g00002.1, FANhyb_rscf00005981.1.g00001.1, FANhyb_rscf00004820.1.g00001.1, FANhyb_icon00028952_a.1.g00001.1, FANhyb_icon00025068_a.1.g00001.1, FANhyb_icon20491233_s.1.g00001.1, FANhyb_icon00059728_a.1.g00001.1, FANhyb_icon00028042_a.1.g00001.1, FANhyb_rscf00006225.1.g00001.1, FANhyb_rscf00001600.1.g00002.1, FANhyb_icon00050943_a.1.g00001.1, FANhyb_icon19873559_s.1.g00001.1, FANhyb_icon16016901_o.1.g00001.1, FANhyb_icon00026065_a.1.g00001.1, FANhyb_rscf00000021.1.g00016.1, FANhyb_icon00064213_a.1.g00001.1, FANhyb_icon20652822_s.1.g00001.1, FANhyb_icon00028225_a.1.g00001.1,
FANhyb_rscf00000449.1.g00010.1, FANhyb_icon15278349_o.1.g00001.1, FANhyb_icon00014043_a.1.g00001.1, FANhyb_icon00005143_a.1.g00002.1, FANhyb_rscf00000002.1.g00040.1, FANhyb_icon18980991_s.1.g00001.1, FANhyb_icon00040114_a.1.g00001.1, FANhyb_rscf00000354.1.g00011.1, FANhyb_icon00007378_a.1.g00001.1, FANhyb_icon19677519_s.1.g00001.1, FANhyb_rscf00000406.1.g00006.1, FANhyb_rscf00000417.1.g00004.1, FANhyb_icon00052606_a.1.g00001.1, FANhyb_icon00019711_a.1.g00001.1, FANhyb_icon00007512_a.1.g00001.1, FANhyb_icon15812544_o.1.g00002.1, FANhyb_icon00015961_a.1.g00001.1, FANhyb_icon20064709_s.1.g00001.1, FANhyb_icon00019654_a.1.g00001.1, FANhyb_icon18686081_s.1.g00001.1, FANhyb_iscf00198900_s.1.g00001.1, FANhyb_icon18267765_r.1.g00001.1, FANhyb_icon14640547_r.1.g00001.1, FANhyb_icon19778603_s.1.g00001.1, FANhyb_icon00013885_a.1.g00001.1,
FANhyb_rscf00003072.1.g00001.1, FANhyb_rscf00000092.1.g00015.1, FANhyb_rscf00000828.1.g00001.1, FANhyb_rscf00001449.1.g00002.1, FANhyb_icon00012477_a.1.g00001.1, FANhyb_rscf00000124.1.g00011.1, FANhyb_icon14696335_s.1.g00001.1, FANhyb_icon00025960_a.1.g00001.1, FANhyb_icon18348073_s.1.g00001.1, FANhyb_icon20207711_s.1.g00001.1, FANhyb_rscf00001520.1.g00001.1, FANhyb_icon18612297_s.1.g00001.1, FANhyb_rscf00000043.1.g00001.1, FANhyb_icon00017809_a.1.g00001.1, FANhyb_rscf00000094.1.g00019.1, FANhyb_icon19431935_s.1.g00001.1, FANhyb_rscf00000277.1.g00003.1, FANhyb_icon19613845_s.1.g00001.1, FANhyb_icon18823673_o.1.g00001.1, FANhyb_rscf00002697.1.g00001.1, FANhyb_icon00019531_a.1.g00001.1, FANhyb_icon18137619_s.1.g00001.1, FANhyb_icon16533355_o.1.g00001.1, FANhyb_icon00000742_a.1.g00001.1, FANhyb_rscf00000532.1.g00006.1,
FANhyb_rscf00001202.1.g00004.1, FANhyb_rscf00000031.1.g00019.1, FANhyb_icon18447373_o.1.g00001.1, FANhyb_rscf00003299.1.g00001.1, FANhyb_icon00014045_a.1.g00001.1, FANhyb_rscf00000370.1.g00010.1, FANhyb_rscf00005085.1.g00001.1, FANhyb_icon15397869_o.1.g00001.1, FANhyb_icon19153733_s.1.g00001.1, FANhyb_icon00020976_a.1.g00001.1, FANhyb_icon18333581_s.1.g00001.1, FANhyb_rscf00000655.1.g00001.1, FANhyb_rscf00006033.1.g00001.1, FANhyb_rscf00003567.1.g00001.1, FANhyb_icon00062315_a.1.g00002.1, FANhyb_rscf00000066.1.g00015.1, FANhyb_icon00001188_a.1.g00001.1, FANhyb_icon18234939_s.1.g00001.1, FANhyb_rscf00000657.1.g00003.1, FANhyb_rscf00005334.1.g00001.1, FANhyb_iscf00008301_s.1.g00001.1, FANhyb_icon00052274_a.1.g00001.1, FANhyb_icon16878800_s.1.g00001.1, FANhyb_icon19590559_s.1.g00001.1, FANhyb_icon16959794_o.1.g00001.1,
FANhyb_icon19940971_s.1.g00001.1, FANhyb_icon15546542_o.1.g00001.1, FANhyb_icon00005897_a.1.g00001.1, FANhyb_icon17422698_s.1.g00001.1, FANhyb_icon00018042_a.1.g00001.1, FANhyb_icon00002878_a.1.g00002.1, FANhyb_icon00037554_a.1.g00001.1, FANhyb_rscf00000542.1.g00003.1, FANhyb_rscf00000229.1.g00011.1, FANhyb_rscf00000101.1.g00006.1, FANhyb_icon00007132_a.1.g00001.1, FANhyb_icon00013105_a.1.g00001.1, FANhyb_icon14149829_s.1.g00001.1, FANhyb_rscf00005208.1.g00001.1, FANhyb_rscf00001337.1.g00004.1, FANhyb_icon00021114_a.1.g00001.1, FANhyb_rscf00003116.1.g00001.1, FANhyb_rscf00000379.1.g00007.1, FANhyb_icon00023316_a.1.g00001.1, FANhyb_icon16414353_s.1.g00001.1, FANhyb_icon14629641_s.1.g00001.1, FANhyb_icon00049041_a.1.g00001.1, FANhyb_icon00013154_a.1.g00001.1, FANhyb_rscf00001612.1.g00005.1, FANhyb_rscf00000907.1.g00004.1,
FANhyb_icon18295295_s.1.g00001.1, FANhyb_icon19321259_s.1.g00001.1, FANhyb_icon00007265_a.1.g00001.1, FANhyb_rscf00000117.1.g00017.1, FANhyb_rscf00000044.1.g00008.1, FANhyb_icon00022889_a.1.g00001.1, FANhyb_rscf00000695.1.g00006.1, FANhyb_icon00010249_a.1.g00001.1, FANhyb_icon17302476_s.1.g00001.1, FANhyb_icon18269049_o.1.g00001.1, FANhyb_rscf00000335.1.g00011.1, FANhyb_icon15446827_o.1.g00001.1, FANhyb_icon14490457_s.1.g00001.1, FANhyb_icon00004895_a.1.g00001.1, FANhyb_icon00065871_a.1.g00002.1, FANhyb_icon00034468_a.1.g00001.1, FANhyb_rscf00000471.1.g00006.1, FANhyb_rscf00001602.1.g00003.1, FANhyb_rscf00005094.1.g00001.1, FANhyb_rscf00000325.1.g00002.1, FANhyb_icon00013356_a.1.g00001.1, FANhyb_icon20080633_s.1.g00001.1, FANhyb_icon16641359_o.1.g00001.1, FANhyb_icon00038006_a.1.g00001.1, FANhyb_icon15321351_s.1.g00001.1,
FANhyb_icon00016747_a.1.g00001.1, FANhyb_rscf00000193.1.g00007.1, FANhyb_icon16258135_r.1.g00001.1, FANhyb_icon00031590_a.1.g00001.1, FANhyb_icon13533421_s.1.g00001.1, FANhyb_rscf00000470.1.g00003.1, FANhyb_rscf00001271.1.g00001.1, FANhyb_icon00016718_a.1.g00001.1, FANhyb_icon00018794_a.1.g00001.1, FANhyb_icon00048307_a.1.g00001.1, FANhyb_icon00003796_a.1.g00001.1, FANhyb_icon19805919_s.1.g00001.1, FANhyb_icon00014454_a.1.g00001.1, FANhyb_icon18988299_s.1.g00001.1, FANhyb_rscf00000575.1.g00001.1, FANhyb_rscf00002146.1.g00001.1, FANhyb_rscf00000010.1.g00040.1, FANhyb_icon00036362_a.1.g00001.1, FANhyb_icon18824955_o.1.g00001.1, FANhyb_iscf00053007_s.1.g00001.1, FANhyb_icon00016872_a.1.g00001.1, FANhyb_icon00061124_a.1.g00001.1, FANhyb_rscf00000064.1.g00027.1, FANhyb_icon00052594_a.1.g00001.1, FANhyb_icon00007726_a.1.g00001.1,
FANhyb_rscf00000392.1.g00001.1, FANhyb_icon00021337_a.1.g00001.1, FANhyb_icon19387825_s.1.g00001.1, FANhyb_rscf00000677.1.g00003.1, FANhyb_rscf00001057.1.g00003.1, FANhyb_icon16675425_o.1.g00001.1, FANhyb_rscf00000135.1.g00004.1, FANhyb_rscf00000148.1.g00013.1, FANhyb_icon18658893_s.1.g00001.1, FANhyb_rscf00001169.1.g00001.1, FANhyb_icon19849681_s.1.g00001.1, FANhyb_rscf00004079.1.g00001.1, FANhyb_rscf00000168.1.g00010.1, FANhyb_icon19986405_s.1.g00001.1, FANhyb_rscf00000849.1.g00002.1, FANhyb_icon00016892_a.1.g00001.1, FANhyb_rscf00000438.1.g00005.1, FANhyb_icon15082811_o.1.g00001.1, FANhyb_icon18526013_o.1.g00001.1, FANhyb_rscf00000037.1.g00026.1, FANhyb_icon16116831_o.1.g00001.1, FANhyb_icon00025650_a.1.g00001.1, FANhyb_icon00001367_a.1.g00001.1, FANhyb_rscf00000335.1.g00012.1, FANhyb_rscf00000575.1.g00004.1,
FANhyb_icon00028588_a.1.g00001.1, FANhyb_icon00059039_a.1.g00001.1, FANhyb_icon00009997_a.1.g00001.1, FANhyb_icon00010624_a.1.g00001.1, FANhyb_icon00011467_a.1.g00001.1, FANhyb_rscf00004598.1.g00001.1, FANhyb_rscf00000814.1.g00006.1, FANhyb_rscf00002149.1.g00001.1, FANhyb_icon20440521_s.1.g00001.1, FANhyb_rscf00001769.1.g00001.1, FANhyb_rscf00000334.1.g00004.1, FANhyb_rscf00000539.1.g00001.1, FANhyb_rscf00000301.1.g00011.1, FANhyb_icon16270457_s.1.g00001.1, FANhyb_icon17503760_o.1.g00001.1, FANhyb_icon00026919_a.1.g00001.1, FANhyb_icon16926356_o.1.g00001.1, FANhyb_rscf00000027.1.g00002.1, FANhyb_icon15985111_o.1.g00001.1, FANhyb_icon19578759_s.1.g00001.1, FANhyb_icon17150505_r.1.g00001.1, FANhyb_icon15498452_o.1.g00001.1, FANhyb_icon00032883_a.1.g00001.1, FANhyb_icon15688184_o.1.g00001.1, FANhyb_rscf00000248.1.g00005.1,
FANhyb_icon15913134_s.1.g00001.1, FANhyb_iscf00257401_s.1.g00001.1, FANhyb_icon15761668_s.1.g00001.1, FANhyb_rscf00000045.1.g00027.1, FANhyb_rscf00003495.1.g00002.1, FANhyb_icon00012295_a.1.g00001.1, FANhyb_rscf00004406.1.g00001.1, FANhyb_icon00001141_a.1.g00001.1, FANhyb_icon00002262_a.1.g00001.1, FANhyb_rscf00000040.1.g00025.1, FANhyb_rscf00001849.1.g00002.1, FANhyb_icon17479892_o.1.g00001.1, FANhyb_rscf00005800.1.g00001.1, FANhyb_rscf00004757.1.g00002.1, FANhyb_icon00010705_a.1.g00001.1, FANhyb_icon00036383_a.1.g00001.1, FANhyb_icon00008321_a.1.g00001.1, FANhyb_rscf00002090.1.g00002.1, FANhyb_icon19248307_r.1.g00001.1, FANhyb_icon18250847_s.1.g00001.1, FANhyb_icon19875949_s.1.g00001.1, FANhyb_icon19184733_s.1.g00001.1, FANhyb_icon00020813_a.1.g00001.1, FANhyb_rscf00000611.1.g00008.1, FANhyb_rscf00001018.1.g00001.1,
FANhyb_icon20027521_s.1.g00001.1, FANhyb_icon20482065_s.1.g00001.1, FANhyb_rscf00000406.1.g00007.1, FANhyb_icon13469229_o.1.g00001.1, FANhyb_icon17900603_s.1.g00001.1, FANhyb_rscf00000092.1.g00002.1, FANhyb_icon18997567_s.1.g00001.1, FANhyb_icon00034461_a.1.g00001.1, FANhyb_icon17776251_s.1.g00001.1, FANhyb_icon00041488_a.1.g00002.1, FANhyb_rscf00000024.1.g00021.1, FANhyb_icon00007253_a.1.g00001.1, FANhyb_icon18719483_s.1.g00001.1, FANhyb_rscf00001069.1.g00005.1, FANhyb_rscf00000049.1.g00004.1, FANhyb_icon00055720_a.1.g00001.1, FANhyb_icon19731019_s.1.g00001.1, FANhyb_rscf00000199.1.g00009.1, FANhyb_icon00013818_a.1.g00001.1, FANhyb_icon00037209_a.1.g00001.1, FANhyb_icon00033907_a.1.g00001.1, FANhyb_rscf00000146.1.g00009.1, FANhyb_icon16694953_o.1.g00001.1, FANhyb_icon00053155_a.1.g00001.1, FANhyb_icon00017110_a.1.g00001.1,
FANhyb_icon19735815_s.1.g00001.1, FANhyb_iscf00211998_s.1.g00001.1, FANhyb_icon00030814_a.1.g00001.1, FANhyb_icon17852379_s.1.g00001.1, FANhyb_icon15507318_o.1.g00001.1, FANhyb_rscf00000232.1.g00005.1, FANhyb_icon00021370_a.1.g00001.1, FANhyb_icon00056046_a.1.g00001.1, FANhyb_icon00011052_a.1.g00001.1, FANhyb_rscf00000053.1.g00004.1, FANhyb_rscf00001069.1.g00003.1, FANhyb_icon00024383_a.1.g00001.1, FANhyb_icon00014556_a.1.g00001.1, FANhyb_rscf00000951.1.g00002.1, FANhyb_icon00003934_a.1.g00001.1, FANhyb_icon00020153_a.1.g00001.1, FANhyb_rscf00000436.1.g00008.1, FANhyb_rscf00001524.1.g00002.1, FANhyb_rscf00000426.1.g00009.1, FANhyb_icon18862373_s.1.g00001.1, FANhyb_rscf00000490.1.g00008.1, FANhyb_icon18926191_o.1.g00001.1, FANhyb_icon19961599_s.1.g00001.1, FANhyb_icon00034984_a.1.g00001.1, FANhyb_rscf00003213.1.g00001.1,
FANhyb_rscf00000326.1.g00001.1, FANhyb_icon00011139_a.1.g00001.1, FANhyb_rscf00000069.1.g00015.1, FANhyb_icon18129947_s.1.g00001.1, FANhyb_icon00021462_a.1.g00001.1, FANhyb_icon17052106_r.1.g00001.1, FANhyb_rscf00000061.1.g00010.1, FANhyb_rscf00001118.1.g00004.1, FANhyb_rscf00002083.1.g00002.1, FANhyb_rscf00005276.1.g00001.1, FANhyb_rscf00000285.1.g00009.1, FANhyb_icon00041781_a.1.g00001.1, FANhyb_icon00015585_a.1.g00001.1, FANhyb_icon20060965_s.1.g00001.1, FANhyb_rscf00000299.1.g00005.1, FANhyb_icon00045088_a.1.g00001.1, FANhyb_icon00028240_a.1.g00001.1, FANhyb_rscf00001812.1.g00001.1, FANhyb_icon00004719_a.1.g00001.1, FANhyb_icon00009313_a.1.g00001.1, FANhyb_rscf00002552.1.g00003.1, FANhyb_icon15272415_o.1.g00001.1, FANhyb_rscf00003538.1.g00001.1, FANhyb_icon18028699_s.1.g00001.1, FANhyb_icon18313049_s.1.g00001.1,
FANhyb_icon19083369_r.1.g00001.1, FANhyb_rscf00000208.1.g00003.1, FANhyb_rscf00000533.1.g00004.1, FANhyb_icon00001656_a.1.g00001.1, FANhyb_rscf00000134.1.g00012.1, FANhyb_icon00010543_a.1.g00001.1, FANhyb_rscf00001646.1.g00003.1, FANhyb_icon18765603_o.1.g00002.1, FANhyb_rscf00000414.1.g00002.1, FANhyb_rscf00001156.1.g00001.1, FANhyb_icon20340869_s.1.g00001.1, FANhyb_icon16951966_r.1.g00001.1, FANhyb_icon00039083_a.1.g00001.1, FANhyb_rscf00001191.1.g00003.1, FANhyb_icon00022197_a.1.g00001.1, FANhyb_icon00025086_a.1.g00001.1, FANhyb_icon00007679_a.1.g00001.1, FANhyb_rscf00000058.1.g00004.1, FANhyb_icon18019929_s.1.g00001.1, FANhyb_rscf00005993.1.g00001.1, FANhyb_icon00015492_a.1.g00001.1, FANhyb_rscf00003872.1.g00002.1, FANhyb_icon00022804_a.1.g00001.1, FANhyb_icon00021217_a.1.g00001.1, FANhyb_rscf00000261.1.g00004.1,
FANhyb_rscf00000728.1.g00001.1, FANhyb_rscf00006295.1.g00001.1, FANhyb_rscf00000866.1.g00002.1, FANhyb_rscf00005745.1.g00002.1, FANhyb_icon17122823_r.1.g00001.1, FANhyb_icon00013723_a.1.g00001.1, FANhyb_icon17864239_o.1.g00001.1, FANhyb_icon19142197_o.1.g00001.1, FANhyb_rscf00000111.1.g00003.1, FANhyb_icon19205715_s.1.g00001.1, FANhyb_rscf00000883.1.g00003.1, FANhyb_icon13985163_r.1.g00001.1, FANhyb_rscf00000782.1.g00002.1, FANhyb_rscf00000327.1.g00008.1, FANhyb_rscf00000254.1.g00009.1, FANhyb_rscf00000166.1.g00015.1, FANhyb_icon19206001_s.1.g00001.1, FANhyb_rscf00000056.1.g00006.1, FANhyb_icon00028264_a.1.g00001.1, FANhyb_rscf00000782.1.g00005.1, FANhyb_rscf00000549.1.g00014.1, FANhyb_rscf00000594.1.g00006.1, FANhyb_icon00024461_a.1.g00001.1, FANhyb_rscf00000008.1.g00048.1, FANhyb_rscf00000381.1.g00007.1,
FANhyb_rscf00000581.1.g00004.1, FANhyb_icon15462359_o.1.g00001.1, FANhyb_icon00023935_a.1.g00001.1, FANhyb_icon00010413_a.1.g00001.1, FANhyb_icon00004675_a.1.g00001.1, FANhyb_icon17911773_s.1.g00001.1, FANhyb_icon00004964_a.1.g00001.1, FANhyb_rscf00003214.1.g00001.1, FANhyb_rscf00000928.1.g00007.1, FANhyb_rscf00000683.1.g00004.1, FANhyb_rscf00000614.1.g00011.1, FANhyb_icon17617363_o.1.g00001.1, FANhyb_rscf00000545.1.g00002.1, FANhyb_rscf00000996.1.g00003.1, FANhyb_icon18050151_s.1.g00001.1, FANhyb_icon00047022_a.1.g00001.1, FANhyb_icon17259548_o.1.g00001.1, FANhyb_icon00000618_a.1.g00001.1, FANhyb_rscf00000023.1.g00019.1, FANhyb_icon00034386_a.1.g00001.1, FANhyb_rscf00000047.1.g00018.1, FANhyb_icon16857108_s.1.g00001.1, FANhyb_icon16592839_s.1.g00001.1, FANhyb_icon16481071_o.1.g00001.1, FANhyb_icon00011452_a.1.g00001.1,
FANhyb_icon00048886_a.1.g00001.1, FANhyb_icon00014361_a.1.g00001.1, FANhyb_icon19752781_s.1.g00001.1, FANhyb_icon00042941_a.1.g00001.1, FANhyb_rscf00000330.1.g00004.1, FANhyb_rscf00000212.1.g00009.1, FANhyb_rscf00001846.1.g00002.1, FANhyb_iscf00086858_2_s.1.g00001.1, FANhyb_icon00007310_a.1.g00001.1, FANhyb_rscf00001133.1.g00005.1, FANhyb_icon00011029_a.1.g00001.1, FANhyb_rscf00000046.1.g00026.1, FANhyb_rscf00000314.1.g00012.1, FANhyb_rscf00000215.1.g00019.1, FANhyb_icon00045666_a.1.g00001.1, FANhyb_icon18623111_o.1.g00001.1, FANhyb_rscf00001216.1.g00001.1, FANhyb_icon00001524_a.1.g00001.1, FANhyb_rscf00000771.1.g00001.1, FANhyb_icon13871675_r.1.g00001.1, FANhyb_rscf00000075.1.g00017.1, FANhyb_icon20132849_s.1.g00001.1, FANhyb_rscf00000338.1.g00009.1, FANhyb_iscf00111637_s.1.g00001.1, FANhyb_icon00053990_a.1.g00001.1,
FANhyb_rscf00000048.1.g00005.1, FANhyb_icon00004619_a.1.g00001.1, FANhyb_rscf00000331.1.g00010.1, FANhyb_icon19900065_s.1.g00001.1, FANhyb_icon00006945_a.1.g00001.1, FANhyb_rscf00000530.1.g00011.1, FANhyb_rscf00004566.1.g00001.1, FANhyb_rscf00000001.1.g00048.1, FANhyb_rscf00000224.1.g00015.1, FANhyb_rscf00000127.1.g00004.1, FANhyb_icon16473543_o.1.g00001.1, FANhyb_rscf00006086.1.g00001.1, FANhyb_icon15934968_r.1.g00001.1, FANhyb_icon00051727_a.1.g00001.1, FANhyb_icon00016182_a.1.g00001.1, FANhyb_icon00000311_a.1.g00001.1, FANhyb_icon19507465_s.1.g00001.1, FANhyb_rscf00000297.1.g00010.1, FANhyb_rscf00000051.1.g00017.1, FANhyb_rscf00000041.1.g00002.1, FANhyb_rscf00000310.1.g00002.1, FANhyb_icon00019755_a.1.g00001.1, FANhyb_icon00003058_a.1.g00001.1, FANhyb_icon00021497_a.1.g00001.1, FANhyb_icon18180187_r.1.g00001.1,
FANhyb_rscf00001337.1.g00006.1, FANhyb_icon00023990_a.1.g00001.1, FANhyb_rscf00005755.1.g00001.1, FANhyb_icon17669529_s.1.g00001.1, FANhyb_rscf00000061.1.g00005.1, FANhyb_rscf00000180.1.g00007.1, FANhyb_icon19156521_o.1.g00001.1, FANhyb_icon17268882_s.1.g00001.1, FANhyb_icon18123617_s.1.g00001.1, FANhyb_icon16579839_r.1.g00001.1, FANhyb_icon00053370_a.1.g00001.1, FANhyb_rscf00002899.1.g00002.1, FANhyb_icon00004483_a.1.g00001.1, FANhyb_icon20011687_s.1.g00001.1, FANhyb_rscf00000619.1.g00004.1, FANhyb_icon00034426_a.1.g00001.1, FANhyb_icon00037712_a.1.g00001.1, FANhyb_rscf00002850.1.g00002.1, FANhyb_icon00008079_a.1.g00001.1, FANhyb_icon19173883_s.1.g00001.1, FANhyb_icon00048291_a.1.g00001.1, FANhyb_rscf00000830.1.g00002.1, FANhyb_icon00003342_a.1.g00001.1, FANhyb_rscf00000026.1.g00034.1, FANhyb_icon00017546_a.1.g00001.1,
FANhyb_icon18636165_o.1.g00001.1, FANhyb_icon18033205_s.1.g00001.1, FANhyb_rscf00000279.1.g00007.1, FANhyb_rscf00000742.1.g00006.1, FANhyb_rscf00000593.1.g00001.1, FANhyb_rscf00000221.1.g00003.1, FANhyb_rscf00000005.1.g00004.1, FANhyb_rscf00000070.1.g00004.1, FANhyb_rscf00000137.1.g00001.1, FANhyb_icon00039342_a.1.g00001.1, FANhyb_icon00048081_a.1.g00001.1, FANhyb_rscf00001491.1.g00002.1, FANhyb_icon15529884_r.1.g00001.1, FANhyb_icon18466859_o.1.g00001.1, FANhyb_icon00016203_a.1.g00001.1, FANhyb_icon18423811_s.1.g00001.1, FANhyb_rscf00002010.1.g00002.1, FANhyb_icon00049592_a.1.g00001.1, FANhyb_rscf00004944.1.g00001.1, FANhyb_icon15859092_s.1.g00001.1, FANhyb_icon20298457_s.1.g00001.1, FANhyb_rscf00001088.1.g00002.1, FANhyb_rscf00000138.1.g00010.1, FANhyb_icon00001194_a.1.g00001.1, FANhyb_rscf00001441.1.g00002.1,
FANhyb_icon00018839_a.1.g00001.1, FANhyb_rscf00004022.1.g00002.1, FANhyb_icon16543763_o.1.g00001.1, FANhyb_rscf00006394.1.g00001.1, FANhyb_icon00010018_a.1.g00001.1, FANhyb_rscf00002536.1.g00002.1, FANhyb_rscf00005776.1.g00001.1, FANhyb_icon16490885_o.1.g00001.1, FANhyb_icon00042734_a.1.g00001.1, FANhyb_icon19458021_s.1.g00001.1, FANhyb_icon17360344_o.1.g00001.1, FANhyb_icon19772017_s.1.g00001.1, FANhyb_rscf00000039.1.g00009.1, FANhyb_rscf00002987.1.g00001.1, FANhyb_icon00026740_a.1.g00001.1, FANhyb_icon00036034_a.1.g00001.1, FANhyb_rscf00003724.1.g00002.1, FANhyb_rscf00001061.1.g00005.1, FANhyb_icon00009310_a.1.g00001.1, FANhyb_icon00037874_a.1.g00001.1, FANhyb_icon17931105_s.1.g00001.1, FANhyb_icon00057258_a.1.g00001.1, FANhyb_icon16042195_o.1.g00001.1, FANhyb_icon18185763_s.1.g00001.1, FANhyb_icon14049621_s.1.g00001.1,
FANhyb_rscf00000286.1.g00011.1, FANhyb_icon17261228_o.1.g00001.1, FANhyb_icon20418569_s.1.g00001.1, FANhyb_icon18320607_o.1.g00001.1, FANhyb_icon00005202_a.1.g00001.1, FANhyb_icon15980990_s.1.g00001.1, FANhyb_rscf00000758.1.g00004.1, FANhyb_icon17888507_o.1.g00002.1, FANhyb_rscf00000222.1.g00004.1, FANhyb_icon16392037_o.1.g00001.1, FANhyb_icon00038266_a.1.g00001.1, FANhyb_icon20165015_s.1.g00001.1, FANhyb_icon00013444_a.1.g00001.1, FANhyb_rscf00000753.1.g00009.1, FANhyb_rscf00004517.1.g00001.1, FANhyb_icon00000554_a.1.g00001.1, FANhyb_icon18122189_s.1.g00001.1, FANhyb_icon19344819_s.1.g00001.1, FANhyb_rscf00000724.1.g00005.1, FANhyb_rscf00000264.1.g00006.1, FANhyb_rscf00005595.1.g00001.1, FANhyb_rscf00001176.1.g00002.1, FANhyb_icon00008443_a.1.g00001.1, FANhyb_icon18453807_s.1.g00001.1, FANhyb_icon00038484_a.1.g00001.1,
FANhyb_icon00042330_a.1.g00001.1, FANhyb_icon19236083_r.1.g00001.1, FANhyb_icon18646427_s.1.g00001.1, FANhyb_rscf00004751.1.g00001.1, FANhyb_icon13637937_r.1.g00001.1, FANhyb_rscf00000011.1.g00020.1, FANhyb_icon00004171_a.1.g00001.1, FANhyb_icon00016645_a.1.g00001.1, FANhyb_rscf00000293.1.g00009.1, FANhyb_rscf00001056.1.g00006.1, FANhyb_rscf00001099.1.g00003.1, FANhyb_icon18317539_s.1.g00001.1, FANhyb_icon20034635_s.1.g00002.1, FANhyb_rscf00000782.1.g00003.1, FANhyb_rscf00000148.1.g00002.1, FANhyb_iscf00153604_r.1.g00001.1, FANhyb_icon15766150_s.1.g00001.1, FANhyb_icon18734897_o.1.g00001.1, FANhyb_icon00060709_a.1.g00001.1, FANhyb_icon18059783_o.1.g00001.1, FANhyb_icon19424797_s.1.g00001.1, FANhyb_rscf00000044.1.g00006.1, FANhyb_icon00006307_a.1.g00001.1, FANhyb_icon15149345_o.1.g00001.1, FANhyb_icon00054513_a.1.g00001.1,
FANhyb_icon00052460_a.1.g00001.1, FANhyb_icon19893261_s.1.g00001.1, FANhyb_icon00035315_a.1.g00001.1, FANhyb_rscf00006786.1.g00001.1, FANhyb_icon00030830_a.1.g00001.1, FANhyb_icon00021866_a.1.g00001.1, FANhyb_iscf00071570_o.1.g00001.1, FANhyb_rscf00000483.1.g00006.1, FANhyb_icon00029947_a.1.g00001.1, FANhyb_rscf00000716.1.g00004.1, FANhyb_icon19265775_s.1.g00001.1, FANhyb_rscf00004909.1.g00001.1, FANhyb_icon20222165_s.1.g00001.1, FANhyb_rscf00000060.1.g00022.1, FANhyb_rscf00001088.1.g00004.1, FANhyb_icon18487097_o.1.g00001.1, FANhyb_icon00004457_a.1.g00001.1, FANhyb_rscf00005061.1.g00001.1, FANhyb_icon14265081_s.1.g00001.1, FANhyb_rscf00000149.1.g00019.1, FANhyb_icon00013202_a.1.g00001.1, FANhyb_icon00017573_a.1.g00001.1, FANhyb_icon18649827_s.1.g00001.1, FANhyb_icon00020362_a.1.g00001.1, FANhyb_icon00013571_a.1.g00001.1,
FANhyb_icon00003764_a.1.g00001.1, FANhyb_rscf00000073.1.g00003.1, FANhyb_rscf00004422.1.g00001.1, FANhyb_rscf00000162.1.g00012.1, FANhyb_icon20220559_s.1.g00001.1, FANhyb_icon14230687_s.1.g00001.1, FANhyb_icon17501642_o.1.g00001.1, FANhyb_rscf00000563.1.g00005.1, FANhyb_rscf00001740.1.g00001.1, FANhyb_rscf00005389.1.g00001.1, FANhyb_icon00027890_a.1.g00001.1, FANhyb_icon18131411_s.1.g00002.1, FANhyb_icon19532869_s.1.g00001.1, FANhyb_icon00020114_a.1.g00001.1, FANhyb_rscf00000517.1.g00001.1, FANhyb_icon15730136_s.1.g00001.1, FANhyb_icon16888940_s.1.g00001.1, FANhyb_icon20011689_s.1.g00001.1, FANhyb_icon00040599_a.1.g00001.1, FANhyb_rscf00003015.1.g00003.1, FANhyb_icon16578165_s.1.g00001.1, FANhyb_icon18282775_o.1.g00001.1, FANhyb_rscf00000736.1.g00006.1, FANhyb_icon20203951_s.1.g00001.1, FANhyb_icon00008766_a.1.g00001.1,
FANhyb_rscf00000404.1.g00002.1, FANhyb_icon15174187_o.1.g00001.1, FANhyb_rscf00001426.1.g00002.1, FANhyb_icon00007140_a.1.g00001.1, FANhyb_icon00029167_a.1.g00001.1, FANhyb_icon19832931_s.1.g00001.1, FANhyb_rscf00000253.1.g00004.1, FANhyb_icon00005105_a.1.g00001.1, FANhyb_icon00051059_a.1.g00001.1, FANhyb_rscf00000622.1.g00008.1, FANhyb_rscf00005943.1.g00001.1, FANhyb_rscf00001615.1.g00001.1, FANhyb_icon00000042_a.1.g00002.1, FANhyb_rscf00000386.1.g00004.1, FANhyb_icon15163425_o.1.g00001.1, FANhyb_icon19071539_o.1.g00001.1, FANhyb_icon18089107_o.1.g00001.1, FANhyb_rscf00002024.1.g00001.1, FANhyb_rscf00000148.1.g00012.1, FANhyb_rscf00000475.1.g00004.1, FANhyb_icon00002827_a.1.g00001.1, FANhyb_icon18874395_o.1.g00001.1, FANhyb_icon14488253_s.1.g00001.1, FANhyb_icon16934796_s.1.g00001.1, FANhyb_icon17607889_o.1.g00002.1,
FANhyb_rscf00000167.1.g00008.1, FANhyb_icon00016359_a.1.g00001.1, FANhyb_icon20300817_s.1.g00001.1, FANhyb_icon00046596_a.1.g00001.1, FANhyb_rscf00000336.1.g00008.1, FANhyb_icon17979081_r.1.g00001.1, FANhyb_rscf00006814.1.g00002.1, FANhyb_rscf00000293.1.g00008.1, FANhyb_icon00057601_a.1.g00001.1, FANhyb_rscf00001529.1.g00002.1, FANhyb_icon17901731_s.1.g00001.1, FANhyb_rscf00000913.1.g00001.1, FANhyb_icon16191981_o.1.g00001.1, FANhyb_icon18474429_s.1.g00001.1, FANhyb_icon00016731_a.1.g00001.1, FANhyb_rscf00000650.1.g00009.1, FANhyb_icon18598661_o.1.g00001.1, FANhyb_rscf00000090.1.g00002.1, FANhyb_rscf00000482.1.g00009.1, FANhyb_rscf00001864.1.g00002.1, FANhyb_icon19520823_s.1.g00001.1, FANhyb_rscf00000339.1.g00006.1, FANhyb_rscf00005567.1.g00001.1, FANhyb_icon00045389_a.1.g00001.1, FANhyb_icon00026527_a.1.g00001.1,
FANhyb_rscf00000574.1.g00005.1, FANhyb_rscf00000336.1.g00005.1, FANhyb_icon00013048_a.1.g00001.1, FANhyb_icon00000307_a.1.g00001.1, FANhyb_icon00006079_a.1.g00001.1, FANhyb_icon16143193_s.1.g00001.1, FANhyb_icon00024192_a.1.g00001.1, FANhyb_icon18525227_o.1.g00001.1, FANhyb_icon00050784_a.1.g00001.1, FANhyb_icon17402580_o.1.g00001.1, FANhyb_icon00038643_a.1.g00001.1, FANhyb_rscf00001326.1.g00002.1, FANhyb_icon18060399_s.1.g00001.1, FANhyb_icon19041939_o.1.g00001.1, FANhyb_rscf00001535.1.g00001.1, FANhyb_icon00051125_a.1.g00001.1, FANhyb_icon00048213_a.1.g00001.1, FANhyb_iscf00093598_o.1.g00001.1, FANhyb_rscf00000782.1.g00007.1, FANhyb_rscf00000887.1.g00004.1, FANhyb_icon00059454_a.1.g00001.1, FANhyb_icon19988721_s.1.g00001.1, FANhyb_rscf00000016.1.g00028.1, FANhyb_rscf00000533.1.g00008.1, FANhyb_icon20024023_s.1.g00001.1,
FANhyb_icon00002746_a.1.g00001.1, FANhyb_icon00001126_a.1.g00001.1, FANhyb_icon17788059_o.1.g00001.1, FANhyb_icon18209677_o.1.g00001.1, FANhyb_icon00041777_a.1.g00001.1, FANhyb_icon16277591_s.1.g00001.1, FANhyb_icon00050974_a.1.g00001.1, FANhyb_icon19788725_s.1.g00001.1, FANhyb_rscf00001030.1.g00005.1, FANhyb_rscf00004655.1.g00001.1, FANhyb_rscf00000904.1.g00003.1, FANhyb_icon00018764_a.1.g00002.1, FANhyb_icon13873809_r.1.g00001.1, FANhyb_rscf00001070.1.g00002.1, FANhyb_rscf00000031.1.g00012.1, FANhyb_rscf00002974.1.g00001.1, FANhyb_rscf00000047.1.g00010.1, FANhyb_icon00029982_a.1.g00001.1, FANhyb_rscf00000025.1.g00013.1, FANhyb_rscf00000038.1.g00027.1, FANhyb_icon18527015_o.1.g00001.1, FANhyb_icon00040349_a.1.g00001.1, FANhyb_icon00040719_a.1.g00002.1, FANhyb_icon00013579_a.1.g00001.1, FANhyb_rscf00006970.1.g00001.1,
FANhyb_icon00045296_a.1.g00001.1, FANhyb_icon00002088_a.1.g00001.1, FANhyb_icon14359179_s.1.g00001.1, FANhyb_icon19486531_s.1.g00001.1, FANhyb_icon18874735_s.1.g00001.1, FANhyb_icon00021622_a.1.g00001.1, FANhyb_rscf00000013.1.g00027.1, FANhyb_icon00025082_a.1.g00001.1, FANhyb_rscf00001458.1.g00002.1, FANhyb_icon00003924_a.1.g00001.1, FANhyb_icon16821299_s.1.g00001.1, FANhyb_rscf00000204.1.g00008.1, FANhyb_icon00000224_a.1.g00001.1, FANhyb_rscf00000068.1.g00002.1, FANhyb_rscf00005130.1.g00001.1, FANhyb_icon19756629_s.1.g00001.1, FANhyb_rscf00000450.1.g00001.1, FANhyb_icon00047634_a.1.g00001.1, FANhyb_rscf00000066.1.g00010.1, FANhyb_icon20391887_s.1.g00001.1, FANhyb_rscf00000530.1.g00008.1, FANhyb_icon00039664_a.1.g00001.1, FANhyb_icon00016799_a.1.g00001.1, FANhyb_icon00000610_a.1.g00001.1, FANhyb_icon00010947_a.1.g00001.1,
FANhyb_icon00005012_a.1.g00001.1, FANhyb_icon17545313_o.1.g00001.1, FANhyb_icon00009506_a.1.g00001.1, FANhyb_icon00005555_a.1.g00001.1, FANhyb_icon17729451_o.1.g00001.1, FANhyb_rscf00001211.1.g00003.1, FANhyb_rscf00000785.1.g00006.1, FANhyb_rscf00004324.1.g00001.1, FANhyb_icon14610557_s.1.g00001.1, FANhyb_rscf00002098.1.g00003.1, FANhyb_icon20393623_s.1.g00001.1, FANhyb_icon00012484_a.1.g00001.1, FANhyb_icon15687778_o.1.g00001.1, FANhyb_rscf00006753.1.g00001.1, FANhyb_icon00007516_a.1.g00001.1, FANhyb_icon00012557_a.1.g00001.1, FANhyb_icon00054520_a.1.g00001.1, FANhyb_rscf00000055.1.g00015.1, FANhyb_icon00012937_a.1.g00001.1, FANhyb_rscf00001017.1.g00004.1, FANhyb_icon00035817_a.1.g00001.1, FANhyb_iscf00353659_s.1.g00001.1, FANhyb_icon00022784_a.1.g00001.1, FANhyb_icon18494747_o.1.g00001.1, FANhyb_icon16287289_s.1.g00001.1,
FANhyb_icon00004659_a.1.g00001.1, FANhyb_icon00030234_a.1.g00001.1, FANhyb_rscf00001302.1.g00003.1, FANhyb_icon00049098_a.1.g00001.1, FANhyb_icon17611337_s.1.g00001.1, FANhyb_icon00034433_a.1.g00001.1, FANhyb_icon00003505_a.1.g00001.1, FANhyb_rscf00000180.1.g00010.1, FANhyb_rscf00004596.1.g00001.1, FANhyb_icon00034953_a.1.g00001.1, FANhyb_rscf00000599.1.g00006.1, FANhyb_rscf00000131.1.g00019.1, FANhyb_icon17697755_o.1.g00001.1, FANhyb_icon17736565_o.1.g00001.1, FANhyb_rscf00001077.1.g00004.1, FANhyb_rscf00001424.1.g00001.1, FANhyb_icon19075387_o.1.g00001.1, FANhyb_icon00012788_a.1.g00001.1, FANhyb_rscf00003357.1.g00001.1, FANhyb_icon00043615_a.1.g00001.1, FANhyb_rscf00001265.1.g00001.1, FANhyb_icon00001906_a.1.g00001.1, FANhyb_icon00062034_a.1.g00001.1, FANhyb_icon00014880_a.1.g00001.1, FANhyb_icon17043354_o.1.g00001.1,
FANhyb_icon18020269_o.1.g00001.1, FANhyb_icon00004863_a.1.g00001.1, FANhyb_icon00036252_a.1.g00001.1, FANhyb_rscf00000026.1.g00035.1, FANhyb_icon00051206_a.1.g00001.1, FANhyb_rscf00000239.1.g00011.1, FANhyb_rscf00000048.1.g00013.1, FANhyb_rscf00000306.1.g00001.1, FANhyb_icon20007557_s.1.g00001.1, FANhyb_rscf00000110.1.g00008.1, FANhyb_rscf00000793.1.g00007.1, FANhyb_icon16331075_o.1.g00001.1, FANhyb_icon00038337_a.1.g00001.1, FANhyb_rscf00000404.1.g00004.1, FANhyb_icon00050818_a.1.g00001.1, FANhyb_rscf00000451.1.g00013.1, FANhyb_rscf00002874.1.g00001.1, FANhyb_rscf00005850.1.g00001.1, FANhyb_icon00042304_a.1.g00001.1, FANhyb_rscf00000304.1.g00001.1, FANhyb_icon17861805_s.1.g00001.1, FANhyb_rscf00000092.1.g00014.1, FANhyb_icon00032732_a.1.g00001.1, FANhyb_icon00035043_a.1.g00001.1, FANhyb_icon14001339_r.1.g00001.1,
FANhyb_rscf00000764.1.g00003.1, FANhyb_icon17591909_s.1.g00001.1, FANhyb_rscf00006115.1.g00002.1, FANhyb_icon18181473_s.1.g00001.1, FANhyb_icon00016973_a.1.g00001.1, FANhyb_icon00036528_a.1.g00001.1, FANhyb_icon00009283_a.1.g00001.1, FANhyb_icon00019632_a.1.g00001.1, FANhyb_icon00000513_a.1.g00001.1, FANhyb_icon00012194_a.1.g00001.1, FANhyb_rscf00000134.1.g00004.1, FANhyb_rscf00005926.1.g00001.1, FANhyb_rscf00000142.1.g00018.1, FANhyb_rscf00004848.1.g00001.1, FANhyb_rscf00006904.1.g00001.1, FANhyb_icon00008786_a.1.g00001.1, FANhyb_icon00032142_a.1.g00001.1, FANhyb_icon20227097_s.1.g00001.1, FANhyb_icon17803733_o.1.g00001.1, FANhyb_rscf00002614.1.g00002.1, FANhyb_icon00009853_a.1.g00001.1, FANhyb_rscf00000324.1.g00010.1, FANhyb_rscf00003579.1.g00001.1, FANhyb_icon00004981_a.1.g00001.1, FANhyb_rscf00000038.1.g00001.1,
FANhyb_icon16832951_s.1.g00001.1, FANhyb_icon00000350_a.1.g00001.1, FANhyb_rscf00004043.1.g00002.1, FANhyb_icon00060875_a.1.g00001.1, FANhyb_rscf00001025.1.g00007.1, FANhyb_icon00027552_a.1.g00001.1, FANhyb_rscf00001192.1.g00001.1, FANhyb_icon00002494_a.1.g00001.1, FANhyb_rscf00002747.1.g00001.1, FANhyb_icon16216285_o.1.g00001.1, FANhyb_rscf00000011.1.g00028.1, FANhyb_icon00002155_a.1.g00001.1, FANhyb_iscf00273997_s.1.g00001.1, FANhyb_icon00028240_a.1.g00002.1, FANhyb_icon00020477_a.1.g00001.1, FANhyb_rscf00000932.1.g00003.1, FANhyb_icon19238309_o.1.g00001.1, FANhyb_icon00009074_a.1.g00001.1, FANhyb_icon00031834_a.1.g00002.1, FANhyb_icon00031661_a.1.g00001.1, FANhyb_icon00020003_a.1.g00001.1, FANhyb_icon00014818_a.1.g00001.1, FANhyb_icon20219497_s.1.g00001.1, FANhyb_icon00015853_a.1.g00001.1, FANhyb_rscf00001316.1.g00001.1,
FANhyb_icon00005336_a.1.g00001.1, FANhyb_rscf00000653.1.g00007.1, FANhyb_icon00050788_a.1.g00001.1, FANhyb_icon20258353_s.1.g00001.1, FANhyb_icon00052593_a.1.g00001.1, FANhyb_icon00020861_a.1.g00001.1, FANhyb_icon18180965_s.1.g00001.1, FANhyb_icon16546843_s.1.g00001.1, FANhyb_rscf00007064.1.g00001.1, FANhyb_icon00026114_a.1.g00001.1, FANhyb_rscf00003464.1.g00001.1, FANhyb_rscf00001426.1.g00004.1, FANhyb_icon00003190_a.1.g00001.1, FANhyb_rscf00005309.1.g00001.1, FANhyb_rscf00000027.1.g00017.1, FANhyb_icon00043815_a.1.g00001.1, FANhyb_icon00010973_a.1.g00001.1, FANhyb_icon00007313_a.1.g00001.1, FANhyb_icon16548725_s.1.g00001.1, FANhyb_rscf00007306.1.g00001.1, FANhyb_rscf00000748.1.g00002.1, FANhyb_icon18257557_s.1.g00001.1, FANhyb_icon18708069_s.1.g00001.1, FANhyb_icon00026483_a.1.g00001.1, FANhyb_icon20193367_s.1.g00001.1,
FANhyb_rscf00003759.1.g00001.1, FANhyb_rscf00000005.1.g00031.1, FANhyb_icon00000677_a.1.g00001.1, FANhyb_icon00010469_a.1.g00001.1, FANhyb_icon19572425_s.1.g00001.1, FANhyb_icon00000300_a.1.g00001.1, FANhyb_rscf00000916.1.g00003.1, FANhyb_icon00015779_a.1.g00001.1, FANhyb_rscf00000987.1.g00002.1, FANhyb_rscf00000039.1.g00011.1, FANhyb_rscf00004695.1.g00001.1, FANhyb_icon00022545_a.1.g00001.1, FANhyb_icon19712059_s.1.g00001.1, FANhyb_icon18459579_o.1.g00001.1, FANhyb_icon15510550_o.1.g00001.1, FANhyb_icon19112281_s.1.g00001.1, FANhyb_icon00029044_a.1.g00001.1, FANhyb_icon00017580_a.1.g00001.1, FANhyb_icon00013514_a.1.g00001.1, FANhyb_rscf00000579.1.g00006.1, FANhyb_rscf00000044.1.g00009.1, FANhyb_icon00000148_a.1.g00001.1, FANhyb_icon00004074_a.1.g00001.1, FANhyb_icon00012102_a.1.g00001.1, FANhyb_iscf00323436_s.1.g00001.1
